Phosphatidylethanolamine biosynthesis in Pedobacter heparinus DSM 2366

Class: Phospholipid metabolism. Proteins placed by automatic annotation (unreviewed entries).

Sub-pathway: phosphatidylethanolamine from CDP-diacylglycerol
Step 2 of 2: phosphatidylserine decarboxylase (EC 4.1.1.65). Genes: psd (Phep_0043, C6XXL5)
  a 1,2-diacyl-sn-glycero-3-phospho-L-serine + H(+) = a 1,2-diacyl-sn-glycero-3-phosphoethanolamine + CO2 [RHEA:20828]
